Organism: Hevea brasiliensis. Proteins placed by automatic annotation (unreviewed entries).

Sub-pathway: pyridoxal 5'-phosphate from pyridoxamine 5'-phosphate
Step 1 of 1: NAD(P)H-hydrate epimerase (EC 5.1.99.6). Genes: GH714_026070 (A0A6A6KU88)
  (6R)-NADHX = (6S)-NADHX [RHEA:32215]
  (6R)-NADPHX = (6S)-NADPHX [RHEA:32227]

Not placed at a step:
Other members. Genes: GH714_042548 (A0A6A6JZR4), GH714_021139 (A0A6A6NIB4)

Pathway: pyridoxal 5'-phosphate salvage (cofactor metabolism) in Hevea brasiliensis.
